MapMan bin: Protein biosynthesis > ribosome biogenesis > rRNA biosynthesis > post-transcriptional rRNA modification > pseudouridylation
Species: Ceratophyllum demersum
Database: MapMan bin assignment (PLAZA 5.0)
Identifier: 17.1.1.2.2
Parent bin: Protein biosynthesis > ribosome biogenesis > rRNA biosynthesis > post-transcriptional rRNA modification
Child terms with annotated genes: Protein biosynthesis > ribosome biogenesis > rRNA biosynthesis > post-transcriptional rRNA modification > pseudouridylation > H/ACA small nucleolar ribonucleoprotein (snoRNP) rRNA pseudouridylation complex (5); Protein biosynthesis > ribosome biogenesis > rRNA biosynthesis > post-transcriptional rRNA modification > pseudouridylation > rRNA pseudouridine synthase (RsuA) (1)

Protein biosynthesis > ribosome biogenesis > rRNA biosynthesis > post-transcriptional rRNA modification > pseudouridylation > H/ACA small nucleolar ribonucleoprotein (snoRNP) rRNA pseudouridylation complex (5):
CDE02G0135, CDE02G1601, CDE02G4059, CDE03G0454, CDE06G0359

Protein biosynthesis > ribosome biogenesis > rRNA biosynthesis > post-transcriptional rRNA modification > pseudouridylation > rRNA pseudouridine synthase (RsuA) (1):
- CDE03G0204
